A KEGG organism pathway
Organism: Mycolicibacterium moriokaense (Prokaryotes > Bacteria > Actinomycetota > Mycolicibacterium)
Genes are placed on KEGG's reference pathway by orthology. The organism may not use every step.

Reactions
* 5-Aminopentanoate <=> 5-Oxopentanoate. 5-Aminopentanoate + 2-Oxoglutarate <=> 5-Oxopentanoate + L-Glutamate (R02274, EC 2.6.1.48). Catalysed by 4-aminobutyrate aminotransferase / (S)-3-amino-2-methylpropionate transaminase / 5-aminovalerate transaminase: gabT (MMOR_39140).
* 5-Oxopentanoate <=> Glutarate. 5-Oxopentanoate + NAD+ + H2O <=> Glutarate + NADH + H+ (R02401, EC 1.2.1.20). Catalysed by succinate-semialdehyde dehydrogenase / glutarate-semialdehyde dehydrogenase: MMOR_16130, MMOR_19390.
* (S)-2-Hydroxyglutarate => 2-Oxoglutarate. (S)-2-Hydroxyglutarate + Quinone <=> 2-Oxoglutarate + Hydroquinone (R12217, EC 1.1.5.13). Catalysed by (S)-2-hydroxyglutarate dehydrogenase: MMOR_34530.
* Crotonoyl-CoA => (S)-3-Hydroxybutanoyl-CoA. (S)-3-Hydroxybutanoyl-CoA <=> Crotonoyl-CoA + H2O (R03026, EC 4.2.1.17). Catalysed by enoyl-CoA hydratase: MMOR_17900, MMOR_24760, MMOR_37350, echA17 (MMOR_44140); 3-hydroxyacyl-CoA dehydrogenase / enoyl-CoA hydratase / 3-hydroxybutyryl-CoA epimerase: MMOR_14380.
* (S)-3-Hydroxybutanoyl-CoA <=> Acetoacetyl-CoA. (S)-3-Hydroxybutanoyl-CoA + NAD+ <=> Acetoacetyl-CoA + NADH + H+ (R01975, EC 1.1.1.35). Catalysed by 3-hydroxyacyl-CoA dehydrogenase / enoyl-CoA hydratase / 3-hydroxybutyryl-CoA epimerase: MMOR_14380.
* Acetoacetyl-CoA => Acetyl-CoA. 2 Acetyl-CoA <=> CoA + Acetoacetyl-CoA (R00238, EC 2.3.1.9). Catalysed by acetyl-CoA C-acetyltransferase: MMOR_00790, MMOR_01020, MMOR_01800, MMOR_05890, MMOR_05910, MMOR_06110, fadA6 (MMOR_11990), MMOR_12160, MMOR_12430, MMOR_14370, MMOR_15600, MMOR_16210, MMOR_17940, MMOR_22390, MMOR_33330, MMOR_45160, MMOR_48010.
* L-2-Aminoadipate 6-semialdehyde <=> L-2-Aminoadipate (R13037). Catalysed by L-aminoadipate-semialdehyde dehydrogenase: MMOR_51600.
* Enzyme N6-(dihydrolipoyl)lysine => Enzyme N6-(lipoyl)lysine. Enzyme N6-(dihydrolipoyl)lysine + NAD+ <=> Enzyme N6-(lipoyl)lysine + NADH + H+ (R07618, EC 1.8.1.4). Catalysed by dihydrolipoyl dehydrogenase: lpdA (MMOR_58700).
* 4-Trimethylammoniobutanal => 4-Trimethylammoniobutanoate. 4-Trimethylammoniobutanal + NAD+ + H2O <=> 4-Trimethylammoniobutanoate + NADH + H+ (R03283, EC 1.2.1.3). Catalysed by aldehyde dehydrogenase (NAD+): MMOR_58300, MMOR_00860, MMOR_01960, MMOR_03080, MMOR_06070, aldA_1 (MMOR_13230), MMOR_15470, MMOR_19120, MMOR_24100, MMOR_28260, MMOR_32470, MMOR_38730, MMOR_42090, MMOR_42800, MMOR_44880, MMOR_45540, aldA_2 (MMOR_46880), MMOR_47150.

The pathway described above: Lysine degradation - Mycolicibacterium moriokaense
KEGG pathway mmor00310
Class: Metabolism > Amino acid metabolism
